Cornified envelope formation - Mesorhizobium onobrychidis
KEGG pathway moh04382
Organism: Mesorhizobium onobrychidis (Prokaryotes > Bacteria > Alphaproteobacteria > Mesorhizobium)
Genes are placed on KEGG's reference pathway by orthology. The organism may not use every step.
Class: Organismal Systems > Development and regeneration

[Genes]
* IHQ72_16265: histidine ammonia-lyase [K01745; EC 4.3.1.3]
* IHQ72_19350: aromatic amino acid lyase [K01745; EC 4.3.1.3]
* hutH (IHQ72_24685): histidine ammonia-lyase [K01745; EC 4.3.1.3]
* IHQ72_35175: glycosyltransferase [K29114; EC 2.4.1.-]
